Organism: Microbacterium sediminis. Proteins placed by automatic annotation (unreviewed entries).

Sub-pathway: 5-oxo-4,5-dihydro-2-furylacetate from catechol
Step 3 of 3: muconolactone Delta-isomerase (EC 5.3.3.4). Genes: A7J15_12600 (A0A1B9NHS0)
  (S)-muconolactone = (4,5-dihydro-5-oxofuran-2-yl)-acetate [RHEA:12348]

Pathway: beta-ketoadipate pathway (aromatic compound metabolism) in Microbacterium sediminis.
